Organism: Miscanthus sinensis
Source: MapMan bin assignment (PLAZA 5.0)

Subgroup 1 (2):
Misin03G183500 Misin04G202100

MapMan bin: Lipid metabolism > glycerolipid biosynthesis > triacylglycerol > phospholipid:diacylglycerol acyltransferase activities
Identifier: 5.2.3.2
Parent bin: Lipid metabolism > glycerolipid biosynthesis > triacylglycerol
Child terms with annotated genes: Lipid metabolism > glycerolipid biosynthesis > triacylglycerol > phospholipid:diacylglycerol acyltransferase activities > phospholipid:diacylglycerol acyltransferase (PDAT) (2)
